Organism: Oryza sativa ssp. japonica
Source: MapMan bin assignment (PLAZA 5.0)

Genes assigned to this bin (6):
LOC4327647, LOC4337942, LOC4341467, LOC4341468, LOC4341469, LOC4347089

MapMan bin: Lipid metabolism > lipid degradation > phospholipase activities > phospholipase D activities > phospholipase D (PLD-alpha)
Identifier: 5.7.2.4.1
Parent bin: Lipid metabolism > lipid degradation > phospholipase activities > phospholipase D activities
